Organism: Psychroflexus aurantiacus. Proteins placed by automatic annotation (unreviewed entries).

Sub-pathway: 1-deoxy-D-xylulose 5-phosphate from D-glyceraldehyde 3-phosphate and pyruvate
Step 1 of 1: 1-deoxy-D-xylulose-5-phosphate synthase (EC 2.2.1.7). Genes: dxs (G3567_01580, A0A6B3R2F4)
  D-glyceraldehyde 3-phosphate + pyruvate + H(+) = 1-deoxy-D-xylulose 5-phosphate + CO2 [RHEA:12605]

Pathway: 1-deoxy-D-xylulose 5-phosphate biosynthesis (metabolic intermediate biosynthesis) in Psychroflexus aurantiacus.
